Organism: Dyadobacter koreensis. Proteins placed by automatic annotation (unreviewed entries).

Other members. Genes: SAMN04487995_2455 (A0A1H6U907)

Pathway: nitrate reduction (assimilation) (nitrogen metabolism) in Dyadobacter koreensis.
